L-alanine degradation via dehydrogenase pathway in Marinithermofilum abyssi

Class: Amino-acid degradation. Proteins placed by automatic annotation (unreviewed entries).

Sub-pathway: NH(3) and pyruvate from L-alanine
Step 1 of 1: alanine dehydrogenase (EC 1.4.1.1). Genes: GCM10011571_03120 (A0A8J2VCD7), GCM10011571_10110 (A0A8J2Y8X1)
  L-alanine + NAD(+) + H2O = pyruvate + NH4(+) + NADH + H(+) [RHEA:18405]
